One subsystem of Gut microbiome atlas model msp_1153, a genome-scale metabolic model of Dialister sp. UBA1703 (metagenomic species pangenome msp_1153): 17 reactions.
The model file names no subsystems; reactions are grouped by the subsystem or pathway that their identifiers have in BiGG, VMH, KEGG or MetaCyc, so a group may be only a fragment of its pathway.

1. (R)-Mevalonate:NAD+ oxidoreductase (CoA-acetylating), EC 1.1.1.88
   2 NAD + CoA + Mevalonic acid <-> 2 NADH + 2 H+ + HMG-CoA  (cytosol)

2. ATP:(R)-mevalonate 5-phosphotransferase, EC 2.7.1.36
   ATP + Mevalonic acid -> ADP + 5-phosphomevalonate  (cytosol)

3. ATP:(R)-5-phosphomevalonate phosphotransferase, EC 2.7.4.2
   ATP + 5-phosphomevalonate <-> ADP + 5-diphosphomevalonate  (cytosol)

4. ATP:(R)-5-diphosphomevalonate carboxy-lyase (dehydrating), EC 4.1.1.33
   ATP + 5-diphosphomevalonate -> ADP + Phosphate + CO2 + Isopentenyldiphosphate  (cytosol)

5. Isopentenyl-diphosphate delta3-delta2-isomerase, EC 5.3.3.2
   Isopentenyldiphosphate <-> DMAPP  (cytosol)

6. Dimethylallyl-diphosphate:isopentenyl-diphosphate, EC 2.5.1.1, 2.5.1.10, 2.5.1.29
   Isopentenyldiphosphate + DMAPP -> PPi + Geranyldiphosphate  (cytosol)

7. Geranyl-diphosphate:isopentenyl-diphosphate geranyltrans-transferase, EC 2.5.1.1, 2.5.1.10, 2.5.1.29
   Isopentenyldiphosphate + Geranyldiphosphate -> PPi + Farnesyldiphosphate  (cytosol)

8. trans,trans-Farnesyl-diphosphate:isopentenyl-diphosphate, EC 2.5.1.29
   Isopentenyldiphosphate + Farnesyldiphosphate -> PPi + Geranylgeranyl diphosphate  (cytosol)

9. decaprenyl synthase, EC 2.5.1.91
   7 Isopentenyldiphosphate + Farnesyldiphosphate -> 7 PPi + all trans Decaprenyl diphosphate  (cytosol)

10. di-trans,poly-cis-Decaprenyl-diphosphate:isopentenyl-diphosphate, EC 2.5.1.31
   7 Isopentenyldiphosphate + trans,trans,cis-Geranylgeranyl diphosphate -> 7 PPi + Bactoprenyl diphosphate  (cytosol)

11. CTP: 2-C-Methyl-D-erythritol 4-phosphate cytidylyltransferase, EC 2.7.7.60
   CTP + 2-C-methyl-D-erythritol4-phosphate <-> PPi + 4--cytidine5-diphospho-2-C-methyl-D-erythritol  (cytosol)

12. ATP: 4-(Cytidine 5'-diphospho)-2-C-methyl-D-erythritol, EC 2.7.1.148
   ATP + 4--cytidine5-diphospho-2-C-methyl-D-erythritol <-> ADP + 2-phospho-4--cytidine5-diphospho-2-C-methyl-D-erythritol  (cytosol)

13. 2-Phospho-4-(cytidine 5'-diphospho)-2-C-methyl-D-erythritol, EC 4.6.1.12
   CMP + 2-C-methyl-D-erythritol2-4-cyclodiphosphate -> 2-phospho-4--cytidine5-diphospho-2-C-methyl-D-erythritol  (cytosol)

14. 1-Deoxy-D-xylulose-5-phosphate isomeroreductase, EC 1.1.1.267
   NADP + 2-C-methyl-D-erythritol4-phosphate <-> NADPH + H+ + 1-deoxy-D-xylulose5-phosphate  (cytosol)

15. (E)-4-hydroxy-3-methylbut-2-en-1-yl-diphosphate:oxidized ferredoxinoxidoreductase (hydrating), EC 1.17.7.1
   2-C-methyl-D-erythritol2-4-cyclodiphosphate + 2 Reducedferredoxin <-> H2O + 1-Hydroxy-2-methyl-2-butenyl 4-diphosphate + 2 Oxidizedferredoxin  (cytosol)

16. isopentenyl-diphosphate:NAD(P)+ oxidoreductase, EC 1.17.1.2
   NADPH + H+ + 1-Hydroxy-2-methyl-2-butenyl 4-diphosphate -> H2O + NADP + Isopentenyldiphosphate  (cytosol)

17. 1-hydroxy-2-methyl-2-(E)-butenyl 4-diphosphate reductase (dmpp), EC 1.17.1.2
   NADH + H+ + 1-Hydroxy-2-methyl-2-butenyl 4-diphosphate -> H2O + NAD + DMAPP  (cytosol)

Subsystem: Terpenoid backbone biosynthesis